Nitrotoluene degradation - Klebsiella huaxiensis
KEGG pathway klw00633
Organism: Klebsiella huaxiensis (Prokaryotes > Bacteria > Enterobacteria > Klebsiella)
Projected from a reference pathway through KEGG orthologs, so not all of it need apply to this organism.
Class: Metabolism > Xenobiotics biodegradation and metabolism

Reactions
Trinitrotoluene => 4-Hydroxylamino-2,6-dinitrotoluene. Trinitrotoluene + 2 NADPH + 2 H+ <=> 4-Hydroxylamino-2,6-dinitrotoluene + 2 NADP+ + H2O (R08014, EC 1.-.-.-). Catalysed by nitroreductase: nfsA (DA718_18890); nitroreductase / dihydropteridine reductase: nfsB (DA718_20750); N-ethylmaleimide reductase: DA718_12940.
Trinitrotoluene => 4-Hydroxylamino-2,6-dinitrotoluene. Trinitrotoluene + 2 NADH + 2 H+ <=> 4-Hydroxylamino-2,6-dinitrotoluene + 2 NAD+ + H2O (R08017, EC 1.-.-.-). Catalysed by nitroreductase: nfsA; nitroreductase / dihydropteridine reductase: nfsB; N-ethylmaleimide reductase: DA718_12940.
Trinitrotoluene => 2-Hydroxylamino-4,6-dinitrotoluene. Trinitrotoluene + 2 NADH + 2 H+ <=> 2-Hydroxylamino-4,6-dinitrotoluene + 2 NAD+ + H2O (R08042, EC 1.-.-.-). Catalysed by nitroreductase: nfsA; nitroreductase / dihydropteridine reductase: nfsB; N-ethylmaleimide reductase: DA718_12940.
